Vitamins and Cofactor Biosynthesis in Prauserella rugosa NRRL B 2295
Subsystem of EMBL GEMs Prauserella rugosa NRRL B 2295, a genome-scale metabolic model of Prauserella rugosa NRRL B 2295. It holds 6 reactions and 4 genes.
The model file names no subsystems; reactions are grouped by the subsystem or pathway that their identifiers have in BiGG, VMH, KEGG or MetaCyc, so a group may be only a fragment of its pathway.

- Coenzyme A + H2O -> 2 H+ + Pantetheine 4'-phosphate + Adenosine 3',5'-bisphosphate in the cytosol. Acyl Carrier Protein Synthase (EC 3.6.1.-), encoded by WP_030532154.1.
- 4-Amino-5-hydroxymethyl-2-methylpyrimidine + CTP -> 4-Amino-2-methyl-5-phosphomethylpyrimidine + CDP + H+ in the cytosol. Hydroxymethylpyrimidine kinase (CTP), encoded by WP_030532324.1.
- 4-Amino-5-hydroxymethyl-2-methylpyrimidine + UTP -> 4-Amino-2-methyl-5-phosphomethylpyrimidine + H+ + UDP in the cytosol. Hydroxymethylpyrimidine kinase (UTP), encoded by WP_030532324.1.
- 4-Amino-5-hydroxymethyl-2-methylpyrimidine + GTP -> 4-Amino-2-methyl-5-phosphomethylpyrimidine + GDP + H+ in the cytosol. Hydroxymethylpyrimidine kinase (GTP), encoded by WP_030532324.1.
- 2-C-methyl-D-erythritol 2,4-cyclodiphosphate + H+ + Ferredoxin (reduced form 4:2) -> 1-hydroxy-2-methyl-2-(E)-butenyl 4-diphosphate + H2O + Ferredoxin (oxidized form 4:2) in the cytosol. 2C-methyl-D-erythritol 2,4 cyclodiphosphate dehydratase, encoded by WP_030531170.1.
- D-4'-Phosphopantothenate + CTP + L-Cysteine -> N-((R)-4-Phosphopantothenoyl)-L-cysteine + CDP + H+ + Phosphate in the cytosol. Phosphopantothenate-cysteine ligase (EC 6.3.2.5), encoded by WP_051757692.1.

Genes: WP_030532154.1, WP_030532324.1, WP_030531170.1, WP_051757692.1